A KEGG organism pathway
Organism: Phytohabitans suffuscus (Prokaryotes > Bacteria > Actinomycetota > Phytohabitans)
The steps and any description are KEGG's general ones. This genome's genes are matched to them by orthology.

## Reactions
- L-Selenocysteine => L-Alanine + Hydrogen selenide. L-Selenocysteine + Reduced acceptor <=> Hydrogen selenide + L-Alanine + Acceptor (R03599, EC 4.4.1.16). Catalysed by cysteine desulfurase / selenocysteine lyase: csd (Psuf_007360).
- Selenate => Adenylyl selenate. ATP + Selenate <=> Diphosphate + Adenylyl selenate (R04929, EC 2.7.7.4). Catalysed by sulfate adenylyltransferase subunit 1: Psuf_026290; sulfate adenylyltransferase subunit 2: Psuf_026300; sulfate adenylyltransferase: Psuf_042240.
- Se-Methyl-L-selenocysteine => Methaneselenol. Se-Methyl-L-selenocysteine + H2O <=> Pyruvate + Ammonia + Methaneselenol (R09366, EC 4.4.1.1). Catalysed by cystathionine gamma-lyase: cysA_1 (Psuf_048500).
- L-Selenocysteine => L-Selenocystathionine. O-Phosphorylhomoserine + L-Selenocysteine <=> L-Selenocystathionine + Orthophosphate (R04944, EC 2.5.1.48). Catalysed by cystathionine gamma-synthase: Psuf_024350.
- Selenohomocysteine => L-Selenomethionine. Selenohomocysteine + 5-Methyltetrahydropteroyltri-L-glutamate <=> L-Selenomethionine + Tetrahydropteroyltri-L-glutamate (R09365, EC 2.1.1.13, 2.1.1.14). Catalysed by 5-methyltetrahydrofolate--homocysteine methyltransferase: Psuf_079720, Psuf_079730; 5-methyltetrahydropteroyltriglutamate--homocysteine methyltransferase: metE_2 (Psuf_035580), metE_3 (Psuf_066020), Psuf_082860, Psuf_082970.
- L-Selenomethionine => Methaneselenol. L-Selenomethionine + H2O <=> Methaneselenol + Ammonia + 2-Oxobutanoate (R04770, EC 4.4.1.1). Catalysed by cystathionine gamma-lyase: cysA_1.
- L-Selenomethionine => Selenomethionyl-tRNA(Met). ATP + L-Selenomethionine + tRNA(Met) <=> AMP + Diphosphate + Selenomethionyl-tRNA(Met) (R04773, EC 6.1.1.10). Catalysed by methionyl-tRNA synthetase: metG (Psuf_009490), Psuf_026530.
- L-Selenocysteine => L-Selenocystathionine. O-Succinyl-L-homoserine + L-Selenocysteine <=> L-Selenocystathionine + Succinate (R04946, EC 2.5.1.48). Catalysed by cystathionine gamma-synthase: Psuf_024350.
- Selenite => Hydrogen selenide. Hydrogen selenide + 3 NADP+ + 3 H2O <=> Selenite + 3 NADPH + 5 H+ (R03596, EC 1.8.1.9). Catalysed by thioredoxin reductase (NADPH): trxB_1 (Psuf_032520), Psuf_046010, trxB_2 (Psuf_073630), trxB_3 (Psuf_075280).
- Methylselenic acid => Methaneselenol. 2 NADPH + 2 H+ + Methylselenic acid <=> 2 NADP+ + 2 H2O + Methaneselenol (R09372, EC 1.8.1.9). Catalysed by thioredoxin reductase (NADPH): trxB_1, Psuf_046010, trxB_2, trxB_3.

The pathway described above: Selenocompound metabolism - Phytohabitans suffuscus
KEGG pathway psuu00450
Class: Metabolism > Metabolism of other amino acids
